A KEGG organism pathway
Organism: Streptomyces chromofuscus (Prokaryotes > Bacteria > Actinomycetota > Streptomyces)
Derived from the reference map by orthology, which does not show that the pathway is active here.
Only part of this genome's gene assignments is listed here.

## Reactions
  Malonyl-CoA => 3,5,7,9,11,13,15-Heptaoxo-hexadecanoyl-[acp]. 8 Malonyl-CoA + Acyl-carrier protein <=> 3,5,7,9,11,13,15-Heptaoxo-hexadecanoyl-[acp] + 8 CO2 + 8 CoA (R09258, EC 2.3.1.-). Catalysed by minimal PKS ketosynthase (KS/KS alpha): IPT68_15430; minimal PKS chain-length factor (CLF/KS beta): IPT68_15425.
  3,5,7,9,11,13,15-Heptaoxo-hexadecanoyl-[acp] <=> 7,9,12-Octaketide intermediate 1 (R09259). Catalysed by minimal PKS ketosynthase (KS/KS alpha): IPT68_15430; minimal PKS chain-length factor (CLF/KS beta): IPT68_15425.
  7,9,12-Octaketide intermediate 1 => 7,9,12-Octaketide intermediate 2. 7,9,12-Octaketide intermediate 1 + NADPH + H+ <=> 7,9,12-Octaketide intermediate 2 + NADP+ (R09262, EC 1.1.1.-). Catalysed by ketoreductase: fabG (IPT68_15415).
  7,9,12-Octaketide intermediate 2 => 7,9,12-Octaketide intermediate 3. 7,9,12-Octaketide intermediate 2 <=> 7,9,12-Octaketide intermediate 3 + 2 H2O (R09265, EC 4.2.1.-). Catalysed by aromatase: IPT68_15410.
  Malonamoyl-[acyl-carrier protein] + Malonyl-CoA => 18-Carbamoyl-3,5,7,9,11,13,15,17-octaoxooctadecanoyl-[acp]. Malonamoyl-[acyl-carrier protein] + 8 Malonyl-CoA <=> 18-Carbamoyl-3,5,7,9,11,13,15,17-octaoxooctadecanoyl-[acp] + 8 CO2 + 8 CoA (R11516, EC 2.3.1.260). Catalysed by minimal PKS ketosynthase (KS/KS alpha): IPT68_15430; minimal PKS chain-length factor (CLF/KS beta): IPT68_15425.
  18-Carbamoyl-3,5,7,9,11,13,15,17-octaoxooctadecanoyl-[acp] => C-9 Reduced nonaketamide. 18-Carbamoyl-3,5,7,9,11,13,15,17-octaoxooctadecanoyl-[acp] + NADPH + H+ <=> C-9 Reduced nonaketamide + NADP+ (R06642, EC 1.1.1.-). Catalysed by ketoreductase: fabG.
  Malonyl-CoA => 3,5,7,9,11,13,15,17,19-Nonaoxo-eicosanoyl-[acp]. 10 Malonyl-CoA + Acyl-carrier protein <=> 3,5,7,9,11,13,15,17,19-Nonaoxo-eicosanoyl-[acp] + 10 CO2 + 10 CoA (R06643, EC 2.3.1.235, 2.3.1.-). Catalysed by minimal PKS ketosynthase (KS/KS alpha): IPT68_15430; minimal PKS chain-length factor (CLF/KS beta): IPT68_15425.
  7,9,12-Decaketide intermediate 1 => 7,9,12-Decaketide intermediate 2. 7,9,12-Decaketide intermediate 1 + NADPH + H+ <=> 7,9,12-Decaketide intermediate 2 + NADP+ (R09263, EC 1.1.1.-). Catalysed by ketoreductase: fabG.
  Acetyl-CoA + Malonyl-CoA => 3,5,7,9,11,13,15-Heptaoxo-hexadecanoyl-[acp]. Acetyl-CoA + 7 Malonyl-CoA + Acyl-carrier protein <=> 3,5,7,9,11,13,15-Heptaoxo-hexadecanoyl-[acp] + 7 CO2 + 7 CoA (R06635, EC 2.3.1.-). Catalysed by minimal PKS ketosynthase (KS/KS alpha): IPT68_15430; minimal PKS chain-length factor (CLF/KS beta): IPT68_15425.
  Butanoyl-CoA + Malonyl-CoA => 3,5,7,9,11,13,15-Heptaoxo-octadecanoyl-[acp]. Butanoyl-CoA + 7 Malonyl-CoA + Acyl-carrier protein <=> 3,5,7,9,11,13,15-Heptaoxo-octadecanoyl-[acp] + 7 CO2 + 7 CoA (R06637, EC 2.3.1.-). Catalysed by minimal PKS ketosynthase (KS/KS alpha): IPT68_15430; minimal PKS chain-length factor (CLF/KS beta): IPT68_15425.
  Malonyl-CoA + Propanoyl-CoA => 3,5,7,9,11,13,15,17,19-Nonaoxo-henicosanoyl-[acp]. Propanoyl-CoA + 9 Malonyl-CoA + Acyl-carrier protein <=> 3,5,7,9,11,13,15,17,19-Nonaoxo-henicosanoyl-[acp] + 9 CO2 + 9 CoA (R06644, EC 2.3.1.-). Catalysed by minimal PKS ketosynthase (KS/KS alpha): IPT68_15430; minimal PKS chain-length factor (CLF/KS beta): IPT68_15425.
  Links 7,9,12-Decaketide intermediate 4 and 7,9,12-Decaketide intermediate 5. 7,9,12-Decaketide intermediate 4 + NADPH + H+ <=> 7,9,12-Decaketide intermediate 5 + NADP+ (R09264, EC 1.1.1.-). Catalysed by ketoreductase: fabG.
  Butanoyl-CoA + Malonyl-CoA => 3,5,7,9,11,13,15,17,19-Nonaoxo-docosanoyl-[acp]. Butanoyl-CoA + 9 Malonyl-CoA + Acyl-carrier protein <=> 3,5,7,9,11,13,15,17,19-Nonaoxo-docosanoyl-[acp] + 9 CO2 + 9 CoA (R06645, EC 2.3.1.-). Catalysed by minimal PKS ketosynthase (KS/KS alpha): IPT68_15430; minimal PKS chain-length factor (CLF/KS beta): IPT68_15425.

This pathway is Biosynthesis of type II polyketide backbone - Streptomyces chromofuscus.
KEGG pathway schf01056
Class: Metabolism > Metabolism of terpenoids and polyketides
